caffeine degradation III (bacteria, via demethylation) in Microchloropsis gaditana
Subsystem of 16bestgem Nannochloropsis gaditana, a genome-scale metabolic model of Microchloropsis gaditana. It holds 5 reactions and 4 genes.

1. theobromine N3-demethylase (NADH) (RXN-11516)
   theobromine + NAD(P)H + dioxygen + H+ → 7-methylxanthine + NAD(P)+ + formaldehyde + H2O  (cytosol)
   Genes: Naga_100002g75

2. rxn07755 (RXN-11518)
   7-methylxanthine + NAD(P)H + dioxygen + H+ → xanthine + NAD(P)+ + formaldehyde + H2O  (cytosol)
   Genes: Naga_100008g117

3. xanthine dehydrogenase (RXN0-901)
   xanthine + NAD+ + H2O ⇌ urate + NADH + H+  (cytosol)
   Genes: (Naga_101472g1) or (Naga_100208g3)

4. Xanthine:oxygen oxidoreductase (XANTHINE-OXIDASE-RXN)
   xanthine + dioxygen + H2O → urate + hydrogen peroxide  (cytosol)
   Genes: Naga_100208g3

5. caffeine N3-demethylase (NADPH) (RXN-13106)
   caffeine + NAD(P)H + dioxygen + H+ → paraxanthine + NAD(P)+ + formaldehyde + H2O  (cytosol)
   Genes: Naga_100002g75

Genes: Naga_100002g75, Naga_100008g117, Naga_101472g1, Naga_100208g3